D-alanine biosynthesis in Enterovibrio norvegicus FF-454

Class: Amino-acid biosynthesis. Proteins placed by automatic annotation (unreviewed entries).

Sub-pathway: D-alanine from L-alanine
Step 1 of 1: alanine racemase (EC 5.1.1.1). Genes: A1OK_11400 (A0A1E5C519)
  L-alanine = D-alanine [RHEA:20249]
